# Carbohydrate metabolism > starch metabolism > degradation > hydrolysis and phosphorolysis > plastidial alpha-glucan phosphorylase

Organism: Gossypium hirsutum
Source: MapMan bin assignment (PLAZA 5.0)

Genes assigned to this bin (3):
- Gohir.A09G010700
- Gohir.D09G009800
- Gohir.D13G080400

Identifier: 3.2.3.3.4
Parent bin: Carbohydrate metabolism > starch metabolism > degradation > hydrolysis and phosphorolysis
